GMP biosynthesis in Thiocapsa rosea

Class: Purine metabolism. Proteins placed by automatic annotation (unreviewed entries).

Sub-pathway: GMP from XMP (L-Gln route)
Step 1 of 1: GMP synthase (glutamine-hydrolyzing) (EC 6.3.5.2). Genes: guaA (BDD21_0659, A0A495V1X9)
  XMP + L-glutamine + ATP + H2O = GMP + L-glutamate + AMP + diphosphate + 2 H(+) [RHEA:11680]
